UMP biosynthesis via salvage pathway in Kluyveromyces lactis NRRL Y-1140

Class: Pyrimidine metabolism. Proteins placed by automatic annotation (unreviewed entries).

Sub-pathway: UMP from uridine
Step 1 of 1: uridine/cytidine kinase (EC 2.7.1.48). Genes: KLLA0_F06182g (Q6CL29)
  uridine + ATP = UMP + ADP + H(+) [RHEA:16825]
  cytidine + ATP = CMP + ADP + H(+) [RHEA:24674]
